Organism: Methylobacter tundripaludum. Proteins placed by automatic annotation (unreviewed entries).

Member: phosphogluconate dehydratase (EC 4.2.1.12). Genes: edd (B0F88_10175, A0A2S6H7U7)
  6-phospho-D-gluconate = 2-dehydro-3-deoxy-6-phospho-D-gluconate + H2O [RHEA:17277]

Pathway: Entner-Doudoroff pathway (carbohydrate metabolism) in Methylobacter tundripaludum.
